EMBL GEMs Paenibacillus curdlanolyticus YK9: Nucleotides and nucleic acids
Organism: Paenibacillus curdlanolyticus YK9
12 reactions and 8 genes.
The model file names no subsystems; reactions are grouped by the subsystem or pathway that their identifiers have in BiGG, VMH, KEGG or MetaCyc, so a group may be only a fragment of its pathway.

1. 3  nucleotidase  3  AMP, EC 3.1.3.6
   H2O + 3'-AMP -> Adenosine + Phosphate  (cytosol)
   Genes: WP_006038954.1

2. 3  nucleotidase  3  UMP, EC 3.1.3.6
   H2O + 3'-UMP -> Phosphate + Uridine  (cytosol)
   Genes: WP_006038954.1

3. 3  nucleotidase  3  cMP, EC 3.1.3.6
   H2O + 3'-cmp -> Cytidine + Phosphate  (cytosol)
   Genes: WP_006038954.1

4. 3  nucleotidase  guanosine 3  phosphate, EC 3.1.3.6
   H2O + 3'-GMP -> Guanosine + Phosphate  (cytosol)
   Genes: WP_006038954.1

5. NAD kinase  GTP, EC 2.7.1.23
   GTP + NAD+ -> GDP + H+ + NADP+  (cytosol)
   Genes: WP_040711865.1

6. NAD kinase  dATP, EC 2.7.1.23
   DATP + NAD+ -> DADP + H+ + NADP+  (cytosol)
   Genes: WP_040711865.1

7. NAD kinase  dGTP, EC 2.7.1.23
   DGTP + NAD+ -> DGDP + H+ + NADP+  (cytosol)
   Genes: WP_040711865.1

8. NAD kinase  dCTP, EC 2.7.1.23
   DCTP + NAD+ -> DCDP + H+ + NADP+  (cytosol)
   Genes: WP_040711865.1

9. NAD kinase  dTTP, EC 2.7.1.23
   DTTP + NAD+ -> DTDP + H+ + NADP+  (cytosol)
   Genes: WP_040711865.1

10. Phosphoribosylformylglycinamidine synthase, EC 6.3.5.3
   ATP + N2-Formyl-N1-(5-phospho-D-ribosyl)glycinamide + L-Glutamine + H2O -> ADP + 2-(Formamido)-N1-(5-phospho-D-ribosyl)acetamidine + L-Glutamate + 2 H+ + Phosphate  (cytosol)
   Genes: WP_006038648.1 and WP_006038649.1 and WP_006038650.1

11. Phosphoribosylaminoimidazole synthetase, EC 6.3.3.1
   ATP + 2-(Formamido)-N1-(5-phospho-D-ribosyl)acetamidine -> ADP + 5-amino-1-(5-phospho-D-ribosyl)imidazole + H+ + Phosphate  (cytosol)
   Genes: WP_006038646.1

12. Uricase, EC 1.7.3.3
   2 H2O + O2 + Urate -> Allantoin + CO2 + Hydrogen peroxide  (cytosol)
   Genes: WP_006039791.1 or WP_040713444.1